Biosynthesis of various plant secondary metabolites - Kangiella geojedonensis
KEGG pathway kge00999
Organism: Kangiella geojedonensis (Prokaryotes > Bacteria > other Gammaproteobacteria > Kangiella)
The steps and any description are KEGG's general ones. This genome's genes are matched to them by orthology.
Class: Metabolism > Biosynthesis of other secondary metabolites

Reactions:
- L-Methionine => S-Adenosyl-L-methionine. Orthophosphate + Diphosphate + S-Adenosyl-L-methionine <=> ATP + L-Methionine + H2O (R00177, EC 2.5.1.6). Catalysed by S-adenosylmethionine synthetase: TQ33_2115.
- 3-Dehydroshikimate => 3,5-Dehydroshikimate. 3-Dehydroshikimate + NADP+ <=> 3,5-Dehydroshikimate + NADPH + H+ (R12885, EC 1.1.1.25). Catalysed by shikimate dehydrogenase: TQ33_0067.
